Wnt signaling pathway - Budorcas taxicolor (takin)
KEGG pathway btax04310
Organism: Budorcas taxicolor (takin) (Eukaryotes > Animals > Mammals > Artiodactyla)
Projected from a reference pathway through KEGG orthologs, so not all of it need apply to this organism.
Class: Environmental Information Processing > Signal transduction

Wnt proteins are secreted morphogens that are required for basic developmental processes, such as cell-fate specification, progenitor-cell proliferation and the control of asymmetric cell division, in many different species and organs. There are at least three different Wnt pathways: the canonical pathway, the planar cell polarity (PCP) pathway and the Wnt/Ca2+ pathway. In the canonical Wnt pathway, the major effect of Wnt ligand binding to its receptor is the stabilization of cytoplasmic beta-catenin through inhibition of the bea-catenin degradation complex. Beta-catenin is then free to enter the nucleus and activate Wnt-regulated genes through its interaction with TCF (T-cell factor) family transcription factors and concomitant recruitment of coactivators. Planar cell polarity (PCP) signaling leads to the activation of the small GTPases RHOA (RAS homologue gene-family member A) and RAC1, which activate the stress kinase JNK (Jun N-terminal kinase) and ROCK (RHO-associated coiled-coil-containing protein kinase 1) and leads to remodelling of the cytoskeleton and changes in cell adhesion and motility. WNT-Ca2+ signalling is mediated through G proteins and phospholipases and leads to transient increases in cytoplasmic free calcium that subsequently activate the kinase PKC (protein kinase C) and CAMKII (calcium calmodulin mediated kinase II) and the phosphatase calcineurin.

[Interactions and regulation (reference wiring, genes placed by orthology)]
- RSPO1 group (RSPO1, RSPO2, RSPO3, RSPO4) is linked to LGR4/LGR5/LGR6 (relation type not given).
- RSPO1 group inhibits RNF43 and ZNRF3.
- ZNRF3 inhibits FZD2 group (FZD2, FZD3, FZD4, FZD8, FZD5, FZD6, FZD1, FZD7, FZD9, FZD10, 128071105 [FZD5_8]).
- FZD2 group acts indirectly on DVL3/DVL1/DVL2.
- DVL3/DVL1/DVL2 inhibits GSK3B.
- DVL3/DVL1/DVL2 binds CSNK2A1/CSNK2A2/CSNK2B.
- GSK3B binds FRAT1/FRAT2.
- GSK3B inhibits CTNNB1 by phosphorylation.
- FRAT1/FRAT2 binds DVL3/DVL1/DVL2.
- CTNNB1 activates TCF7 group (TCF7, TCF7L1, TCF7L2, LEF1).
- TCF7 group induces expression of MYC, JUN, FOSL1, CCND1/CCND2/CCND3, PPARD and MMP7.
- RNF43 inhibits FZD2 group.
- PORCN/128062889 [PORCN] activates WNT2B group (WNT2B, WNT2, WNT3A, WNT3, WNT4, WNT5B, WNT5A, WNT6, WNT7B, WNT7A, WNT8A, WNT8B, WNT9A, WNT9B, WNT10A, WNT10B, WNT11, WNT16, WNT1).
- WNT2B group activates FZD2 group and LRP6/LRP5.
- LRP6/LRP5 binds FZD2 group.
- CER1 inhibits WNT2B group.
- NOTUM inhibits WNT2B group.
- SERPINF1 inhibits LRP6/LRP5.
- SFRP1 group (SFRP1, SFRP2, FRZB, SFRP4, SFRP5) inhibits WNT2B group and FZD2 group.
- CXXC4 inhibits DVL3/DVL1/DVL2.
- PRKACB/PRKACA binds PSEN1.
- PRKACB/PRKACA inhibits GSK3B.
- PRKACB/PRKACA phosphorylates CTNNB1.
- PSEN1 activates CTNNB1.
- CSNK1A1 group (CSNK1A1, 128069547 [CSNK1A], 128070116 [CSNK1A], 128070471 [CSNK1A], 128070472 [CSNK1A], 128070473 [CSNK1A], 128070474 [CSNK1A]) binds AXIN1/AXIN2 and CTNNB1.
- AXIN1/AXIN2 binds CSNK1E, DVL3/DVL1/DVL2, GSK3B, APC2/APC and CTNNB1.
- APC2/APC binds CTNNB1 and DVL3/DVL1/DVL2.
- LZTS2 inhibits CTNNB1.
- MAP3K7 phosphorylates NLK.
- NLK inhibits TCF7 group by phosphorylation.
- CHD8/128071351 [CHD8] inhibits CTNNB1.
- RUVBL1 binds TCF7 group and CTNNB1.
- SMAD4 activates TCF7 group.
- CREBBP/EP300 binds TCF7 group.
- WIF1 inhibits WNT2B group.
- DKK2 group (DKK2, DKK1, 128068175 [DKK1_2_4], 128068218 [DKK1_2_4]) inhibits LRP6/LRP5.
- SOST inhibits LRP6/LRP5.
- BAMBI activates LRP6/LRP5 and FZD2 group by binding.
- BAMBI activates DVL3/DVL1/DVL2.
- APCDD1L/APCDD1 inhibits WNT2B group and LRP6/LRP5.
- NKD1/NKD2 activates DVL3/DVL1/DVL2.
- NKD1/NKD2 inhibits DVL3/DVL1/DVL2.
- DVL3/DVL1/DVL2 acts indirectly on RAC1/RAC2/RAC3.
- DVL3/DVL1/DVL2 binds VANGL1/VANGL2 and PRICKLE1 group (PRICKLE1, PRICKLE2, PRICKLE4, PRICKLE3).
- PRICKLE1 group binds VANGL1/VANGL2.
- RAC1/RAC2/RAC3 activates MAPK8/MAPK10/MAPK9.
- SENP2 inhibits DVL3/DVL1/DVL2.
- TP53/128049822 [TP53] acts indirectly on SIAH1 group (SIAH1, 128070008 [SIAH1], 128070009 [SIAH1], 128070077 [SIAH1]).
- SIAH1 group binds CACYBP and CTNNB1.
- CACYBP binds SKP1 group (SKP1, 128046705 [SKP1], 128058336 [SKP1], 128066272 [SKP1]).
- SKP1 group binds TBL1XR1/TBL1X/128071005 [TBL1].
- TBL1XR1/TBL1X/128071005 [TBL1] binds APC2/APC.
- TBL1XR1/TBL1X/128071005 [TBL1] ubiquitinates CTNNB1.
- APC2/APC binds SKP1 group.
- FBXW11/BTRC ubiquitinates CTNNB1.
- FBXW11/BTRC binds SKP1 group.
- SKP1 group binds CUL1/128046932 [CUL1].
- CUL1/128046932 [CUL1] binds RBX1/128067535 [RBX1].
- CTNNBIP1 inhibits CTNNB1.
- MCC inhibits CCAR2.
- CCAR2 inhibits SIRT1.
- SIRT1 inhibits CTNNB1.
- SOX17 inhibits TCF7 group.
- CTBP1/CTBP2/128044788 [CTBP] inhibits TCF7 group.
- TLE6 group (TLE6, TLE2, TLE4, TLE3, TLE7, 128052524 [GRO]) inhibits TCF7 group.
- CTNND2 inhibits TCF7 group.
- RHOA acts indirectly on MAPK8/MAPK10/MAPK9.
- RHOA dissociates from DAAM1/DAAM2.
- RHOA activates ROCK2.
- DAAM1/DAAM2 binds DVL3/DVL1/DVL2.
- WNT11 activates FZD2 group.
- FZD2 group binds GPC4, ROR1/ROR2 and RYK.
- INVS binds DVL3/DVL1/DVL2.
- WNT5B/WNT5A activates FZD2 group.
- FZD2 group acts indirectly on PLCB2 group (PLCB2, PLCB1, PLCB4, PLCB3).
- PLCB2 group is linked to CAMK2B group (CAMK2B, CAMK2G, CAMK2D, CAMK2A), PPP3CB group (PPP3CB, PPP3CA, PPP3CC, PPP3R2, PPP3R1) and PRKCA/PRKCB/PRKCG via Calcium cation.
- PPP3CB group dephosphorylates NFATC1 group (NFATC1, NFATC2, NFATC3, NFATC4).

[Genes]
- FZD9 (128043337): frizzled-9 [K02842]
- RAC1 (128043471): ras-related C3 botulinum toxin substrate 1 [K04392]
- FRZB (128043479): secreted frizzled-related protein 3 [K25481]
- WNT6 (128043631): protein Wnt-6 [K00445]
- CREBBP (128043638): CREB-binding protein isoform X1 [K04498; EC 2.3.1.48]
- WNT10A (128043684): protein Wnt-10a [K01357]
- GSK3B (128043889): glycogen synthase kinase-3 beta isoform X1 [K03083; EC 2.7.11.26]
- JUN (128044447): transcription factor Jun [K04448]
- PRKACB (128044465): cAMP-dependent protein kinase catalytic subunit beta [K04345; EC 2.7.11.11]
- RHOA (128044567): transforming protein RhoA [K04513]
- 128044788: LOW QUALITY PROTEIN: C-terminal-binding protein 2-like [K04496; EC 1.1.1.428]
- WNT2B (128044967): protein Wnt-2b [K00182]
- VANGL1 (128045170): vang-like protein 1 [K04510]
- VANGL2 (128045345): vang-like protein 2 [K04510]
- RSPO1 (128045505): R-spondin-1 [K19471]
- RYK (128045556): tyrosine-protein kinase RYK isoform X1 [K05128; EC 2.7.10.1]
- ROR1 (128045586): inactive tyrosine-protein kinase transmembrane receptor ROR1 [K05122; EC 2.7.10.1]
- DVL3 (128045751): segment polarity protein dishevelled homolog DVL-3 [K02353]
- CUL1 (128046241): cullin-1 [K03347]
- WNT16 (128046389): protein Wnt-16 [K01558]
- TBL1XR1 (128046416): F-box-like/WD repeat-containing protein TBL1XR1 isoform X1 [K04508]
- SFRP4 (128046630): secreted frizzled-related protein 4 [K02185]
- 128046705: S-phase kinase-associated protein 1-like [K03094]
- WNT2 (128046758): protein Wnt-2 [K00182]
- FZD1 (128046799): frizzled-1 [K02432]
- 128046932: cullin 1 [K03347]
- CAMK2B (128047085): calcium/calmodulin-dependent protein kinase type II subunit beta isoform X1 [K04515; EC 2.7.11.17]
- MAPK8 (128047244): mitogen-activated protein kinase 8 isoform X1 [K04440; EC 2.7.11.24]
- WNT5B (128047274): protein Wnt-5b isoform X1 [K00444]
- PPP3CB (128047312): serine/threonine-protein phosphatase 2B catalytic subunit beta isoform [K04348; EC 3.1.3.16]
- RBX1 (128047495): E3 ubiquitin-protein ligase RBX1 isoform X1 [K03868; EC 2.3.2.32]
- EP300 (128047516): histone acetyltransferase p300 [K04498; EC 2.3.1.48]
- CAMK2G (128047602): calcium/calmodulin-dependent protein kinase type II subunit gamma isoform X1 [K04515; EC 2.7.11.17]
- RAC2 (128047644): ras-related C3 botulinum toxin substrate 2 [K07860]
- LRP6 (128048011): low-density lipoprotein receptor-related protein 6 [K03068]
- PRICKLE1 (128048206): prickle-like protein 1 [K04511]
- LGR5 (128048368): leucine-rich repeat-containing G-protein coupled receptor 5 [K04308]
- SIRT1 (128048381): NAD-dependent protein deacetylase sirtuin-1 [K11411; EC 2.3.1.286]
- CBY1 (128048407): protein chibby homolog 1 [K23402]
- CCND2 (128048410): G1/S-specific cyclin-D2 [K10151]
- WIF1 (128048523): wnt inhibitory factor 1 [K01691]
- WNT10B (128048628): protein Wnt-10b [K01357]
- WNT7B (128048826): protein Wnt-7b [K00572]
- WNT1 (128048884): proto-oncogene Wnt-1 [K03209]
- CSNK1E (128048902): casein kinase I isoform X1 [K08960; EC 2.7.11.1]
- CTBP1 (128049442): C-terminal-binding protein 1 isoform X1 [K04496; EC 1.1.1.428]
- PPP3CA (128049447): protein phosphatase 3 catalytic subunit alpha isoform X1 [K04348; EC 3.1.3.16]
- MAPK10 (128049619): mitogen-activated protein kinase 10 [K04440; EC 2.7.11.24]
- CAMK2D (128049625): calcium/calmodulin-dependent protein kinase type II subunit delta isoform X1 [K04515; EC 2.7.11.17]
- LEF1 (128049642): lymphoid enhancer-binding factor 1 [K04492]
- 128049822: LOW QUALITY PROTEIN: cellular tumor antigen p53-like [K04451]
- DKK2 (128049941): dickkopf-related protein 2 [K02165]
- CXXC4 (128050015): CXXC-type zinc finger protein 4 [K03344]
- CSNK1A1 (128050290): casein kinase I isoform X1 [K08957; EC 2.7.11.1]
- PRKACA (128050339): cAMP-dependent protein kinase catalytic subunit alpha [K04345; EC 2.7.11.11]
- CAMK2A (128050399): calcium/calmodulin-dependent protein kinase type II subunit alpha [K04515; EC 2.7.11.17]
- APC2 (128050459): adenomatous polyposis coli protein 2 [K02085]
- SKP1 (128050765): S-phase kinase-associated protein 1 [K03094]
- TCF7 (128050871): transcription factor 7 [K02620]
- TLE6 (128050957): transducin-like enhancer protein 6 [K04497]
- WNT9A (128051174): protein Wnt-9a isoform X1 [K01064]
- WNT3A (128051398): protein Wnt-3a [K00312]
- WNT5A (128051429): protein Wnt-5a [K00444]
- TLE2 (128051489): transducin-like enhancer protein 2 isoform X1 [K04497]
- MAPK9 (128051495): mitogen-activated protein kinase 9 isoform X1 [K04440; EC 2.7.11.24]
- WNT8A (128051617): protein Wnt-8a [K00714]
- PPP3CC (128052144): serine/threonine-protein phosphatase 2B catalytic subunit gamma isoform isoform X1 [K04348; EC 3.1.3.16]
- INVS (128052289): inversin [K19626]
- CCAR2 (128052321): cell cycle and apoptosis regulator protein 2 isoform X1 [K25816]
- FZD3 (128052483): frizzled-3 [K02329]
- 128052524: transducin-like enhancer protein 1 isoform X1 [K04497]
- ROR2 (128052591): tyrosine-protein kinase transmembrane receptor ROR2 [K05123; EC 2.7.10.1]
- PPP3R2 (128052606): calcineurin subunit B type 2 [K06268]
- CER1 (128052817): cerberus [K01645]
- TLE4 (128052853): transducin-like enhancer protein 4 isoform X1 [K04497]
- RSPO3 (128053123): R-spondin-3 isoform X1 [K23098]
- MAP3K7 (128053252): mitogen-activated protein kinase kinase kinase 7 [K04427; EC 2.7.11.25]
- PRICKLE2 (128053484): prickle-like protein 2 [K04511]
- CHD8 (128053776): chromodomain-helicase-DNA-binding protein 8 isoform X1 [K04494; EC 5.6.2.-]
- APC (128053813): adenomatous polyposis coli protein [K02085]
- DAAM1 (128053834): disheveled-associated activator of morphogenesis 1 [K04512]
- PSEN1 (128053976): presenilin-1 [K04505; EC 3.4.23.-]
- PLCB2 (128054050): 1-phosphatidylinositol 4,5-bisphosphate phosphodiesterase beta-2 [K05858; EC 3.1.4.11]
- NFATC4 (128054080): nuclear factor of activated T-cells, cytoplasmic 4 [K17334]
- MCC (128054240): colorectal mutant cancer protein [K26734]
- WNT7A (128054243): protein Wnt-7a [K00572]
- TLE3 (128054305): transducin-like enhancer protein 3 isoform X1 [K04497]
- SMAD3 (128054493): mothers against decapentaplegic homolog 3 [K23605]
- PPP3R1 (128055318): calcineurin subunit B type 1 [K06268]
- ROCK2 (128055373): rho-associated protein kinase 2 [K17388; EC 2.7.11.39]
- CCND3 (128055411): G1/S-specific cyclin-D3 [K10152]
- DAAM2 (128055884): disheveled-associated activator of morphogenesis 2 [K04512]
- CSNK2B (128056158): casein kinase II subunit beta [K03115]
- TCF7L1 (128056483): transcription factor 7-like 1 [K04490]
- PPARD (128056646): peroxisome proliferator-activated receptor delta isoform X1 [K04504]
- PRICKLE4 (128056712): prickle-like protein 4 [K04511]
- PLCB1 (128058011): 1-phosphatidylinositol 4,5-bisphosphate phosphodiesterase beta-1 [K05858; EC 3.1.4.11]
- RSPO4 (128058075): R-spondin-4 [K23099]
- CTNNB1 (128058237): catenin beta-1 [K02105]
- CSNK2A1 (128058293): casein kinase II subunit alpha [K03097; EC 2.7.11.1]
- PLCB4 (128058303): 1-phosphatidylinositol 4,5-bisphosphate phosphodiesterase beta-4 [K05858; EC 3.1.4.11]
- NFATC2 (128058335): nuclear factor of activated T-cells, cytoplasmic 2 isoform X1 [K17332]
- 128058336: S-phase kinase-associated protein 1-like [K03094]
- FZD8 (128058547): frizzled-8 [K02375]
- BAMBI (128058736): BMP and activin membrane-bound inhibitor homolog [K10162]
- APCDD1L (128058855): protein APCDD1-like [K25812]
- MYC (128059120): myc proto-oncogene protein [K04377]
- FZD6 (128059374): frizzled-6 [K02376]
- SOX17 (128059435): transcription factor SOX-17 [K04495]
- RSPO2 (128059507): R-spondin-2 [K23097]
- CCN4 (128059645): CCN family member 4 [K22471]
- WNT11 (128060249): protein Wnt-11 isoform X1 [K01384]
- LGR4 (128060446): leucine-rich repeat-containing G-protein coupled receptor 4 [K04309]
- MMP7 (128060945): matrilysin [K01397; EC 3.4.24.23]
- DVL1 (128061181): segment polarity protein dishevelled homolog DVL-1 isoform X1 [K02353]
- CTNNBIP1 (128061508): beta-catenin-interacting protein 1 [K04493]
- CACYBP (128061552): calcyclin-binding protein [K04507]
- LGR6 (128061571): leucine-rich repeat-containing G-protein coupled receptor 6 [K08399]
- AXIN1 (128061865): axin-1 isoform X1 [K02157]
- ZNRF3 (128062422): E3 ubiquitin-protein ligase ZNRF3 isoform X1 [K16273; EC 2.3.2.27]
- SFRP2 (128062438): secreted frizzled-related protein 2 [K02176]
- FZD10 (128062458): frizzled-10 [K02842]
- 128062889: protein-serine O-palmitoleoyltransferase porcupine-like [K00181; EC 2.3.1.250]
- SIAH1 (128062992): E3 ubiquitin-protein ligase SIAH1 isoform X1 [K04506; EC 2.3.2.27]
- PRKCG (128063096): protein kinase C gamma type [K19663; EC 2.7.11.13]
- CSNK2A2 (128063252): casein kinase II subunit alpha' isoform X1 [K03097; EC 2.7.11.1]
- NKD1 (128063764): protein naked cuticle homolog 1 [K03213]
- TLE7 (128064180): transducin-like enhancer protein 7 [K04497]
- NFATC3 (128064208): nuclear factor of activated T-cells, cytoplasmic 3 isoform X1 [K17333]
- TP53 (128064672): cellular tumor antigen p53 [K04451]
- DVL2 (128064845): segment polarity protein dishevelled homolog DVL-2 [K02353]
- RUVBL1 (128064861): ruvB-like 1 [K04499; EC 5.6.2.4]
- WNT4 (128064929): protein Wnt-4 [K00408]
- AXIN2 (128065073): axin-2 [K04385]
- NLK (128065136): serine/threonine-protein kinase NLK [K04468; EC 2.7.11.24]
- SERPINF1 (128065140): pigment epithelium-derived factor [K19614]
- FZD2 (128065200): frizzled-2 [K02235]
- PRKCA (128065393): protein kinase C alpha type isoform X1 [K02677; EC 2.7.11.13]
- SOST (128065449): sclerostin [K16834]
- WNT9B (128065456): protein Wnt-9b [K01064]
- RNF43 (128065490): E3 ubiquitin-protein ligase RNF43 [K15694; EC 2.3.2.27]
- WNT3 (128065491): proto-oncogene Wnt-3 [K00312]
- NOTUM (128065527): palmitoleoyl-protein carboxylesterase NOTUM [K19882; EC 3.1.1.98]
- RAC3 (128065663): ras-related C3 botulinum toxin substrate 3 [K07861]
- FZD5 (128065941): frizzled-5 [K02375]
- CTNND2 (128065977): catenin delta-2 [K23491]
- FBXW11 (128065993): F-box/WD repeat-containing protein 11 isoform X1 [K03362]
- NKD2 (128066213): protein naked cuticle homolog 2 [K03213]
- 128066272: S-phase kinase-associated protein 1-like [K03094]
- PRKCB (128066420): protein kinase C beta type [K19662; EC 2.7.11.13]
- CCDC88C (128066631): protein Daple [K25811]
- NFATC1 (128067290): nuclear factor of activated T-cells, cytoplasmic 1 isoform X1 [K04446]
- SMAD4 (128067298): mothers against decapentaplegic homolog 4 [K04501]
- APCDD1 (128067302): protein APCDD1 [K25812]
- 128067535: E3 ubiquitin-protein ligase RBX1 [K03868; EC 2.3.2.32]
- WNT8B (128067661): protein Wnt-8b [K00714]
- CTBP2 (128067691): C-terminal-binding protein 2 [K04496; EC 1.1.1.428]
- LZTS2 (128067732): leucine zipper putative tumor suppressor 2 isoform X1 [K26471]
- BTRC (128067734): F-box/WD repeat-containing protein 1A isoform X1 [K03362]
- FRAT2 (128067855): GSK-3-binding protein FRAT2 [K03096]
- SENP2 (128067865): sentrin-specific protease 2 [K03345; EC 3.4.22.68]
- FRAT1 (128067878): proto-oncogene FRAT1 [K03069]
- SFRP5 (128067911): secreted frizzled-related protein 5 [K02222]
- DKK1 (128067978): dickkopf-related protein 1 [K02165]
- TCF7L2 (128067999): transcription factor 7-like 2 isoform X1 [K04491]
- 128068175: dickkopf 1/2/4 [K02165]
- 128068218: dickkopf 1/2/4 [K02165]
- SFRP1 (128068241): secreted frizzled-related protein 1 [K02166]
- PLCB3 (128068545): 1-phosphatidylinositol 4,5-bisphosphate phosphodiesterase beta-3 [K05858; EC 3.1.4.11]
- FOSL1 (128068636): fos-related antigen 1 [K04502]
- FZD4 (128068654): frizzled-4 [K02354]
- CCND1 (128069030): G1/S-specific cyclin-D1 [K04503]
- LRP5 (128069156): low-density lipoprotein receptor-related protein 5 [K03068]
- 128069547: LOW QUALITY PROTEIN: casein kinase I-like [K08957; EC 2.7.11.1]
- PRICKLE3 (128069741): prickle planar cell polarity protein 3 [K04511]
- GPC4 (128069761): glypican-4 [K08110]
- TBL1X (128069765): F-box-like/WD repeat-containing protein TBL1X [K04508]
- PORCN (128069966): protein-serine O-palmitoleoyltransferase porcupine isoform X1 [K00181; EC 2.3.1.250]
- 128070008: E3 ubiquitin-protein ligase SIAH1-like [K04506; EC 2.3.2.27]
- 128070009: E3 ubiquitin-protein ligase SIAH1-like [K04506; EC 2.3.2.27]
- 128070077: E3 ubiquitin-protein ligase SIAH1-like [K04506; EC 2.3.2.27]
- 128070116: casein kinase I-like [K08957; EC 2.7.11.1]
- 128070471: casein kinase I-like [K08957; EC 2.7.11.1]
- 128070472: casein kinase I [K08957; EC 2.7.11.1]
- 128070473: casein kinase I [K08957; EC 2.7.11.1]
- 128070474: casein kinase I [K08957; EC 2.7.11.1]
- FZD7 (128070496): frizzled-7 [K02432]
- 128071005: F-box-like\/WD repeat-containing protein TBL1X [K04508]
- 128071105: frizzled 5/8 [K02375]
- 128071351: chromodomain-helicase-DNA-binding protein 8 isoform X1 [K04494; EC 5.6.2.-]

[Compounds on the reference map, across all species]
Calcium cation

[Related pathways]
- MAPK signaling pathway; Cell cycle; p53 signaling pathway; Ubiquitin mediated proteolysis; TGF-beta signaling pathway; Focal adhesion; Adherens junction; Alzheimer disease
